Na+-translocating NADH dehydrogenase in Methylomagnum ishizawai RS11D-Pr

Genome GCF_019670005.1 (Gammaproteobacteria); 7 of 7 orthologous groups present.

- NqrA, Na+-transporting NADH:ubiquinone oxidoreductase, subunit NqrA (COG1726; EC 7.2.1.1): K5658_RS06115 (WP_221066081.1, 452 aa)
- NqrB, Na+-transporting NADH:ubiquinone oxidoreductase, subunit NqrB (COG1805; EC 7.2.1.1): K5658_RS06120 (WP_221066082.1, 401 aa)
- NqrC, Na+-transporting NADH:ubiquinone oxidoreductase, subunit NqrC (COG2869; EC 7.2.1.1): K5658_RS06125 (WP_221066913.1, 280 aa)
- NqrD, Na+-transporting NADH:ubiquinone oxidoreductase, subunit NqrD (COG1347; EC 7.2.1.1): K5658_RS06130 (WP_221066083.1, 225 aa)
- NqrE, Na+-transporting NADH:ubiquinone oxidoreductase, subunit NqrE (COG2209; EC 7.2.1.1): K5658_RS06135 (WP_085212033.1, 202 aa)
- NqrF, Na+-transporting NADH:ubiquinone oxidoreductase, subunit NqrF (COG2871; EC 7.2.1.1): K5658_RS06140 (WP_221066084.1, 406 aa)
- NqrM, Na+-NQR maturation protein NqrM (COG2991): K5658_RS06145 (WP_221066085.1, 63 aa)
